N(7)-methylguanine-tRNA biosynthesis in Mucilaginibacter oryzae

Class: tRNA modification. Proteins placed by automatic annotation (unreviewed entries).

Member: tRNA (guanine(46)-N(7))-methyltransferase (EC 2.1.1.33). Genes: trmB (LX99_03898, A0A316H3G3)
  guanosine(46) in tRNA + S-adenosyl-L-methionine = N(7)-methylguanosine(46) in tRNA + S-adenosyl-L-homocysteine [RHEA:42708]
